Organism: Kingella negevensis. Proteins placed by automatic annotation (unreviewed entries).

Sub-pathway: malonyl-CoA from acetyl-CoA
Step 1 of 1: biotin carboxylase (EC 6.3.4.14). Genes: accC (KEBURONENSIS_00652, A0A238HFW0)
  N(6)-biotinyl-L-lysyl-[protein] + hydrogencarbonate + ATP = N(6)-carboxybiotinyl-L-lysyl-[protein] + ADP + phosphate + H(+) [RHEA:13501]
Step 1 of 1: acetyl-CoA carboxytransferase (EC 2.1.3.15). Genes: accD (KEBURONENSIS_00986, A0A238HE47), accA (KEBURONENSIS_01460, A0A238HHI2)
  N(6)-carboxybiotinyl-L-lysyl-[protein] + acetyl-CoA = N(6)-biotinyl-L-lysyl-[protein] + malonyl-CoA [RHEA:54728]

Pathway: malonyl-CoA biosynthesis (lipid metabolism) in Kingella negevensis.
